Pathway: Pentose phosphate pathway - Ureaplasma parvum serovar 3 ATCC 700970
KEGG pathway uur00030
Organism: Ureaplasma parvum serovar 3 ATCC 700970 (Prokaryotes > Bacteria > Mycoplasmatota > Ureaplasma)
The steps and any description are KEGG's general ones. This genome's genes are matched to them by orthology.
Class: Metabolism > Carbohydrate metabolism

## Pentose phosphate pathway, non-oxidative phase, fructose-6P => ribose-5P (module M00007, partly present)
(1) D-Fructose 6-phosphate + D-Glyceraldehyde 3-phosphate <=> D-Erythrose 4-phosphate + D-Xylulose 5-phosphate (R01067, EC 2.2.1.1). Catalysed by transketolase: tktA (UU586).
(2) D-Erythrose 4-phosphate + D-Fructose 6-phosphate <=> Sedoheptulose 7-phosphate + D-Glyceraldehyde 3-phosphate. Reaction R08575. No gene is listed for this step.
(3) Sedoheptulose 7-phosphate + D-Glyceraldehyde 3-phosphate <=> D-Ribose 5-phosphate + D-Xylulose 5-phosphate (R01641, EC 2.2.1.1). Catalysed by transketolase: tktA.
(4) D-Xylulose 5-phosphate <=> D-Ribulose 5-phosphate. D-Ribulose 5-phosphate <=> D-Xylulose 5-phosphate (R01529, EC 5.1.3.1). Catalysed by ribulose-phosphate 3-epimerase: rpe (UU456).
(5) D-Ribulose 5-phosphate <=> D-Ribose 5-phosphate. D-Ribose 5-phosphate <=> D-Ribulose 5-phosphate (R01056, EC 5.3.1.6). Catalysed by ribose 5-phosphate isomerase B: lacA (UU006).

## Formaldehyde assimilation, ribulose monophosphate pathway (module M00345, partly present)
(1) D-Ribulose 5-phosphate + Formaldehyde <=> D-arabino-Hex-3-ulose 6-phosphate. Reaction R05338. No gene is listed for this step.
(2) D-arabino-Hex-3-ulose 6-phosphate <=> D-Fructose 6-phosphate. Reaction R05339. No gene is listed for this step.
(3) D-Fructose 6-phosphate => D-Fructose 1,6-bisphosphate. ATP + D-Fructose 6-phosphate <=> ADP + D-Fructose 1,6-bisphosphate (R00756, EC 2.7.1.11). Catalysed by 6-phosphofructokinase 1: pfkA (UU185).
(4) D-Fructose 1,6-bisphosphate <=> D-Glyceraldehyde 3-phosphate. D-Fructose 1,6-bisphosphate <=> Glycerone phosphate + D-Glyceraldehyde 3-phosphate (R01068, EC 4.1.2.13). Catalysed by fructose-bisphosphate aldolase, class II: tsr (UU596).

## Further reactions
  D-Ribose 5-phosphate <=> 5-Phospho-alpha-D-ribose 1-diphosphate. ATP + D-Ribose 5-phosphate <=> AMP + 5-Phospho-alpha-D-ribose 1-diphosphate (R01049, EC 2.7.6.1). Catalysed by ribose-phosphate pyrophosphokinase: prsA (UU193).
  D-Glyceraldehyde 3-phosphate => 3-Phospho-D-glycerate. D-Glyceraldehyde 3-phosphate + NADP+ + H2O <=> 3-Phospho-D-glycerate + NADPH + H+ (R01058, EC 1.2.1.9). Catalysed by glyceraldehyde-3-phosphate dehydrogenase (NADP+): gapN (UU362).
  2-Deoxy-D-ribose 5-phosphate <=> D-Glyceraldehyde 3-phosphate. 2-Deoxy-D-ribose 5-phosphate <=> D-Glyceraldehyde 3-phosphate + Acetaldehyde (R01066, EC 4.1.2.4). Catalysed by deoxyribose-phosphate aldolase: deoC (UU585).

## Modules complete in this genome
  PRPP biosynthesis, ribose-5P => PRPP (M00005)
